Lipoprotein biosynthesis (signal peptide cleavage) in Effusibacillus dendaii

Class: Protein modification. Proteins placed by automatic annotation (unreviewed entries).

Other members. Genes: lspA (skT53_10310, A0A7I8DB32)
